Phospholipid metabolism in Pseudomonas fulva 12-X

Class: Lipid metabolism. Proteins placed by automatic annotation (unreviewed entries).

Member: acyl phosphate:glycerol-3-phosphate acyltransferase (EC 2.3.1.275). Genes: plsY (Psefu_3956, F6AI86)
  an acyl phosphate + sn-glycerol 3-phosphate = a 1-acyl-sn-glycero-3-phosphate + phosphate [RHEA:34075]
Member: phosphate acyltransferase (EC 2.3.1.274). Genes: plsX (Psefu_2731, F6AH70)
  a fatty acyl-[ACP] + phosphate = an acyl phosphate + holo-[ACP] [RHEA:42292]
